Organism: Homo sapiens
Evidence: text mining, prediction, high-throughput screens or automatic expansion of pathway diagrams; not curated as such by hand

Text-mined or predicted regulation:
1. EGR1 (Early growth response protein 1) regulates transcription of [this gene product] [PAZAR, DoRothEA confidence D; PMID 20690147]
2. Transcription factors without a cited paper, each regulates transcription of [this gene product]: CTCF, ETS1, FOXA1, HNF4A, MITF [PAZAR, DoRothEA confidence D]

Target: C8orf33
Identifier: Q9H7E9
Protein name: UPF0488 protein C8orf33